# Cytoskeleton in muscle cells - Solenopsis invicta (red fire ant)
KEGG pathway soc04820
Organism: Solenopsis invicta (red fire ant) (Eukaryotes > Animals > Insects > Hymenoptera)
Projected from a reference pathway through KEGG orthologs, so not all of it need apply to this organism.
Class: Cellular Processes > Cell motility

## Genes
* 105196400: collagen alpha-1(I) chain [K19720]
* 105202424: collagen alpha-1(III) chain isoform X1 [K19720]
* 105197532: collagen alpha-1(XI) chain [K19721]
* 105200917: collagen alpha-3(IX) chain isoform X1 [K08131]
* Tsp (105205371): cartilage oligomeric matrix protein isoform X1 [K04659]
* 105199133: fibrillin-2 isoform X1 [K06825]
* 105201379: fibrillin-2 [K23342]
* 105197227: collagen alpha-5(IV) chain [K06237]
* Col4a1 (105197228): collagen alpha-1(IV) chain [K06237]
* 105202268: collagen alpha-5(IV) chain isoform X1 [K06237]
* 105198079: fibrillin-1 [K17307]
* Ndg (105208222): nidogen isoform X1 [K06826]
* Sdc (105200384): syndecan isoform X1 [K16336]
* 105207562: agrin isoform X1 [K06254]
* wb (105193731): laminin subunit alpha-2 isoform X1 [K05637]
* mew (105194464): integrin alpha-PS1 isoform X1 [K06583]
* if (105198051): integrin alpha-PS2 isoform X1 [K06584]
* 105198651: integrin alpha-PS4 [K06584]
* mys (105202258): integrin beta-PS isoform X1 [K05719]
* 105205019: integrin beta-PS [K05719]
* rhea (105205722): talin-1 isoform X4 [K06271]
* Vinc (105197325): vinculin isoform X1 [K05700]
* 105201514: actin, clone 403 [K05692]
* Arp1 (105205810): actin-5C [K05692]
* 105205812: actin-5, muscle-specific [K05692]
* 105205816: actin, muscle [K05692]
* 105205817: actin-5, muscle-specific [K05692]
* 105202786: dystroglycan isoform X1 [K06265]
* Scgalpha (105206559): alpha-sarcoglycan isoform X1 [K27061]
* Scgbeta (105193126): uncharacterized protein LOC105193126 [K12566]
* Scgdelta (105195166): zeta-sarcoglycan isoform X1 [K12563]
* 105198424: uncharacterized protein LOC105198424 isoform X1 [K22194]
* Syn1 (105199583): beta-1-syntrophin isoform X2 [K24064]
* Atpalpha (105200410): sodium/potassium-transporting ATPase subunit alpha isoform X2 [K01539; EC 7.2.2.13]
* 105204687: sodium/potassium-transporting ATPase subunit alpha-B [K01539; EC 7.2.2.13]
* 105200444: sodium/potassium-transporting ATPase subunit beta-1 [K01540]
* 105201171: sodium/potassium-transporting ATPase subunit beta-2 isoform X1 [K01540]
* 105201172: sodium/potassium-transporting ATPase subunit beta-2 [K01540]
* 105201173: sodium/potassium-transporting ATPase subunit beta-2 [K01540]
* 105201235: sodium/potassium-transporting ATPase subunit beta-2 [K01540]
* alpha-Spec (105200193): spectrin alpha chain isoform X2 [K06114]
* kst (105197836): spectrin beta chain, non-erythrocytic 5 isoform X1 [K06115]
* beta-Spec (105207953): spectrin beta chain isoform X1 [K06115]
* 105194324: muscle LIM protein Mlp84B isoform X1 [K09377]
* Mhc (105201286): myosin heavy chain, muscle isoform X1 [K17751]
* zip (105199654): myosin heavy chain, non-muscle isoform X2 [K10352]
* TpnT (105193598): troponin T isoform X1 [K12046]
* wupA (105197190): troponin I isoform X1 [K12044]
* Tm2 (105198027): tropomyosin-1 [K10373]
* Tm1 (105199895): tropomyosin alpha-3 chain isoform X1 [K10373]
* 105207779: tropomyosin-2-like [K10374]
* 105193636: LOW QUALITY PROTEIN: titin [K12567; EC 2.7.11.1]
* 105193639: uncharacterized protein LOC105193639 isoform X1 [K12567; EC 2.7.11.1]
* MnM (105193641): uncharacterized protein LOC105193641 [K12567; EC 2.7.11.1]
* Zasp66 (105202657): PDZ and LIM domain protein 3 isoform X1 [K23353]
* cpa (105195779): F-actin-capping protein subunit alpha [K10364]
* cpb (105194489): F-actin-capping protein subunit beta isoform X1 [K10365]
* Zasp52 (105202731): PDZ and LIM domain protein Zasp isoform X1 [K19867]
* tmod (105200517): tropomodulin isoform X2 [K10370]
* Frl (105194010): formin-like protein isoform X1 [K23957]
* form3 (105204716): uncharacterized protein LOC105204716 [K23958]
* DAAM (105196682): disheveled-associated activator of morphogenesis 1 isoform X1 [K04512]
* dia (105202582): protein diaphanous isoform X1 [K05741]
* 105205759: formin-2 [K02184]
* Eno (105197049): enolase [K01689; EC 4.2.1.11]
* 105199848: enolase [K01689; EC 4.2.1.11]
* 105201790: ankyrin-2 isoform X1 [K09255]
* 105205869: microtubule-associated protein futsch isoform X3 [K09255]
* AMPdeam (105198658): AMP deaminase 2 isoform X10 [K01490; EC 3.5.4.6]
* Tmem43 (105208154): transmembrane protein 43 homolog isoform X1 [K27488]
* LBR (105203958): delta(14)-sterol reductase TM7SF2 [K19532; EC 1.3.1.70]
* 105195063: lamin Dm0 isoform X1 [K07611]
